74940 (GEMsforTrophicLevels): Glycosphingolipid biosynthesis-globo series
Organism: Oncorhynchus tshawytscha
9 reactions and 30 genes.

reaction | equation | compartment | EC | gene rule | PMID
Globotriaosylceramide 3-Beta-N-Acetylgalactosaminyltransferase | globotriaosylceramide + UDP-N-acetyl-D-galactosamine → globoside + H+ + UDP | lysosome | 2.4.1.79 | ENSOTSG00005029156 or ENSOTSG00005034816 | -
Alpha-Galactosidase | globotriaosylceramide + H2O → galactose + LacCer pool | cytosol | 3.2.1.22 | ENSOTSG00005023317 | -
Globotriaosylceramide 3-Beta-N-Acetylgalactosaminyltransferase | globotriaosylceramide + UDP-N-acetyl-D-galactosamine → globoside + H+ + UDP | cytosol | 2.4.1.79 | ENSOTSG00005029156 or ENSOTSG00005034816 | -
Beta-N-Acetylhexosaminidase | globoside + H2O → globotriaosylceramide + N-acetylgalactosamine | cytosol | 3.2.1.52 | hexb or hexd or ENSOTSG00005031751 or LOC112220198 or hexa | -
HMR 0809 | globoside + UDP-galactose → galactosylgloboside + H+ + UDP | cytosol | 2.4.1.- | ENSOTSG00005029156 or ENSOTSG00005034816 | -
Beta-Galactoside Alpha-2, 3-Sialyltransferase | CMP-N-acetylneuraminate + galactosylgloboside → CMP + monosialylgalactosylgloboside | cytosol | 2.4.99.4 | ENSOTSG00005001661 or LOC112252326 or LOC112265615 or ENSOTSG00005018512 or ENSOTSG00005020605 or ENSOTSG00005028716 or ENSOTSG00005030235 or LOC112229662 or ENSOTSG00005036534 or LOC112267189 or ENSOTSG00005042555 | -
Alpha-N-Acetylneuraminate Alpha-2, 8-Sialyltransferase | monosialylgalactosylgloboside + UDP-N-acetyl-D-galactosamine → H+ + UDP + V3(NeuAc)2-Gb5Cer | cytosol | 2.4.99.8 | ENSOTSG00005018352 | -
Globoside Alpha-N-Acetylgalactosaminyltransferase | globoside + UDP-N-acetyl-D-galactosamine → H+ + IV3GalNAca-Gb4Cer + UDP | cytosol | 2.4.1.88 | LOC112258518 or ENSOTSG00005010858 or LOC112238627 or ENSOTSG00005037132 or LOC112225900 or ENSOTSG00005039973 or LOC112264537 | -
Alpha-N-Acetylgalactosaminidase | H2O + IV3GalNAca-Gb4Cer → globoside + N-acetylgalactosamine | cytosol | 3.2.1.49 | LOC112223180 or LOC112245325 or LOC112250394 | -

Genes: ENSOTSG00005023317, ENSOTSG00005029156, ENSOTSG00005034816, hexb, hexd, ENSOTSG00005031751, LOC112220198, hexa, LOC112258518, ENSOTSG00005010858, LOC112238627, ENSOTSG00005037132, LOC112225900, ENSOTSG00005039973, LOC112264537, LOC112223180, LOC112245325, LOC112250394, ENSOTSG00005001661, LOC112252326, LOC112265615, ENSOTSG00005018512, ENSOTSG00005020605, ENSOTSG00005028716, ENSOTSG00005030235, LOC112229662, ENSOTSG00005036534, LOC112267189, ENSOTSG00005042555, ENSOTSG00005018352